A KEGG organism pathway
Organism: Rhizobium tropici (Prokaryotes > Bacteria > Alphaproteobacteria > Rhizobium)
The steps and any description are KEGG's general ones. This genome's genes are matched to them by orthology.

[Reactions]
  Malonyl-CoA + Acyl-carrier protein => Malonyl-[acyl-carrier protein]. Malonyl-CoA + Acyl-carrier protein <=> CoA + Malonyl-[acyl-carrier protein] (R01626, EC 2.3.1.39). Catalysed by [acyl-carrier-protein] S-malonyltransferase: fabD (RTCIAT899_CH06120).
  Apo-[acyl-carrier protein] => Acyl-carrier protein. CoA + Apo-[acyl-carrier protein] <=> Adenosine 3',5'-bisphosphate + Acyl-carrier protein (R01625, EC 2.7.8.7). Catalysed by holo-[acyl-carrier protein] synthase: acpS (RTCIAT899_CH05810).

[Other genes on the map]
  acpP (RTCIAT899_CH06130): acyl carrier protein AcpP [K02078]

Name of this pathway: Mycolic acid biosynthesis - Rhizobium tropici
KEGG pathway rtr00074
Class: Metabolism > Lipid metabolism
